Glycerol degradation via glycerol kinase pathway in Halobacillus halophilus DSM 2266

Class: Polyol metabolism. Proteins placed by automatic annotation (unreviewed entries).

Sub-pathway: sn-glycerol 3-phosphate from glycerol
Step 1 of 1: glycerol kinase (EC 2.7.1.30). Genes: glpK (HBHAL_3986, I0JQA8), glpK (HBHAL_4032, I0JQF3)
  glycerol + ATP = sn-glycerol 3-phosphate + ADP + H(+) [RHEA:21644]

Sub-pathway: glycerone phosphate from sn-glycerol 3-phosphate (anaerobic route)
Step 1 of 1: glycerol-3-phosphate dehydrogenase (EC 1.1.5.3). Genes: HBHAL_4031 (I0JQF2)
  a quinone + sn-glycerol 3-phosphate = dihydroxyacetone phosphate + a quinol [RHEA:18977]
